LMAN2L: predicted functional interactions
Reactome functional interaction network. Organism: Homo sapiens.

- LMAN2L has a predicted functional interaction (classifier score) with COPE (0.89), LMAN1L (0.93), TMED10 (0.89), TMED2 (0.89).